Reactions with no subsystem in Thermomicrobium roseum DSM 5159
Subsystem of EMBL GEMs Thermomicrobium roseum DSM 5159, a genome-scale metabolic model of Thermomicrobium roseum DSM 5159. It holds 21 reactions and 14 genes.

1. Cysteine transaminase irreversible (CYSTAi), EC 2.6.1.3
   L-Glutamate + Mercaptopyruvate => 2-Oxoglutarate + L-Cysteine  (cytosol)
   Genes: WP_012642490.1

2. Cysteine lyase (nadph) (CYSLY3)
   L-Cysteine + H+ + NADPH => L-Alanine + Hydrogen sulfide + NADP+  (cytosol)
   Genes: WP_015922512.1

3. Biomass reaction (Growth)
   0.000215957 10-Formyltetrahydrofolate + 0.497466 L-Alanine + 0.000215957 S-Adenosyl-L-methionine + 0.286451 L-Arginine + 0.233442 L-Asparagine + 0.233442 L-Aspartate + 52.4155 ATP + 0.00504062 Calcium + 0.00504062 Chloride + 0.000557809 CoA + 9.68419e-05 Co2+ + 0.129292 CTP + 0.000686609 Cu2+ + 0.0886878 L-Cysteine + 0.0253397 DATP + 0.0261638 DCTP + 0.0261638 DGTP + 0.0253397 DTTP + 0.000215957 FAD + 0.00650293 Fe2+ + 0.00756142 Fe3+ + 0.254849 L-Glutamine + 0.254849 L-Glutamate + 0.59329 Glycine + 0.208303 GTP + 47.0666 H2O + 0.0917461 L-Histidine + 0.281354 L-Isoleucine + 0.189029 Potassium + 0.436303 L-Leucine + 0.332324 L-Lysine + 0.148832 L-Methionine + 0.00840103 Magnesium + 0.000215957 5,10-Methylenetetrahydrofolate + 0.000669178 Mn2+ + 9.68419e-05 Menaquinol 8 + 0.00177318 NAD+ + 0.000432883 NADP+ + 0.179414 L-Phenylalanine + 0.214074 L-Proline + 0.000215957 Pyridoxal 5'-phosphate + 0.000215957 Riboflavin + 0.208977 L-Serine + 0.004201 Sulfate + 0.000215957 5,6,7,8-Tetrahydrofolate + 0.000215957 Thiamine diphosphate + 0.245675 L-Threonine + 0.0550478 L-Tryptophan + 0.133541 L-Tyrosine + 0.0968419 Undecaprenyl-diphospho-N-acetylmuramoyl-(N-acetylglucosamine)-L-ala-D-glu-meso-2,6-diaminopimeloyl-D-ala-D-ala + 0.139553 UTP + 0.409798 L-Valine + 0.000330231 Zinc => 52.2462 ADP + 52.2462 H+ + 52.242 Phosphate + 0.749462 Diphosphate  (cytosol)

4. SCYSSL (SCYSSL_1)
   2 Reduced glutathione + S-Sulfo-L-cysteine <=> L-Cysteine + Oxidized glutathione + H+ + Sulfite  (cytosol)

5. Cystathionine b synthase (CYSTS_2)
   L-Homocysteine + L-Serine => H2O + L Cystathionine  (cytosol)

6. Cystathionine g lyase (CYSTGL_1)
   H2O + L Cystathionine => 2-Oxobutanoate + L-Cysteine + Ammonium  (cytosol)
   Genes: WP_012641799.1

7. ECHH 0 (ECHH_0)
   H2 + 2 Ferredoxin (oxidized) 2[4Fe-4S] <=> 2 H+ + 2 Ferredoxin (reduced) 2[4Fe-4S]  (cytosol)

8. 3 hydroxyacyl CoA dehydratase  3 hydroxydodecanoyl CoA (ECOAH5_2)
   (S)-3-Hydroxydodecanoyl-CoA <=> H2O + Trans Dodec 2 enoyl CoA  (cytosol)
   Genes: WP_012641455.1

9. Glutaredoxin reductase (GRXR), EC 1.8.4.2
   Glutaredoxin (oxidized) + 2 Reduced glutathione => Glutaredoxin (reduced) + Oxidized glutathione  (cytosol)
   Genes: WP_015922806.1

10. 3 hydroxyacyl CoA dehydrogenase  acetoacetyl CoA (HACD1_2)
   Acetoacetyl-CoA + H+ + NADH <=> NAD+ + S 3 Hydroxybutyryl CoA  (cytosol)
   Genes: WP_012642608.1

11. 3 hydroxyacyl CoA dehydratase  3 hydroxybutanoyl CoA (ECOAH1_2)
   S 3 Hydroxybutyryl CoA <=> Crotonoyl-CoA + H2O  (cytosol)
   Genes: WP_012641455.1

12. Hydroxymethylglutaryl CoA synthase (ir) (HMGCOASi), EC 2.3.3.10
   Acetoacetyl-CoA + Acetyl-CoA + H2O => CoA + H+ + Hydroxymethylglutaryl CoA  (cytosol)

13. IMP cyclohydrolase (ICH), EC 3.5.4.10
   5-Formamido-1-(5-phospho-D-ribosyl)imidazole-4-carboxamide => H2O + IMP  (cytosol)
   Genes: WP_012642247.1

14. Acetohydroxy acid isomeroreductase (KARA1i), EC 1.1.1.86
   (S)-2-Acetolactate + H+ + NADPH => (R)-2,3-Dihydroxy-3-methylbutanoate + NADP+  (cytosol)
   Genes: WP_012642021.1

15. Methylmalonate semialdehyde dehydrogenase (MMSAD1_1)
   CoA + NAD+ + 2R 2 Methyl 3 oxopropanoate => CO2 + NADH + Propanoyl-CoA  (cytosol)

16. OP4ENH3, EC 4.2.1.80
   H2O + 2-Oxopent-4-enoate => 4-Hydroxy-2-oxopentanoate  (cytosol)
   Genes: WP_015922336.1

17. HOPNTAL3, EC 4.1.3.39
   4-Hydroxy-2-oxopentanoate => Acetaldehyde + Pyruvate  (cytosol)
   Genes: WP_015922341.1

18. Acetaldehyde:ferredoxin oxidoreductase (AOR_CL)
   Acetaldehyde + H2O + Ferredoxin (oxidized form 4:2) => Acetate + 3 H+ + Ferredoxin (reduced form 4:2)  (cytosol)
   Genes: WP_012643218.1

19. L-alanine dehydrogenase (ALAD_syn), EC 1.4.1.1
   H+ + NADH + Ammonium + Pyruvate => L-Alanine + H2O + NAD+  (cytosol)
   Genes: WP_041436630.1

20. Phosphoglycerate kinase (PGK_1)
   3-Phospho-D-glyceroyl phosphate + ADP <=> 3-Phospho-D-glycerate + ATP  (cytosol)
   Genes: WP_012642165.1

21. Phosphoglycerate mutase (PGM_1), EC 5.4.2.12
   3-Phospho-D-glycerate <=> D-Glycerate 2-phosphate  (cytosol)
   Genes: WP_012642039.1